vasopressin signaling pathway via receptor type 2
Canis lupus familiaris, Rat Genome Database Pathway Ontology annotations

Vasopressin signaling via receptor type 2 plays a central role in water homeostasis by regulating the translocation of Aqp2 channel. The receptor couples to Gs alpha subunit leading to activation of adenylyl cyclase, production of cyclic AMP and triggering of protein kinase A (PKA) signaling pathway. PKA regulates both the translocation and the expression of the channel.

Identifier: PW:0000713
Parent terms: is a vasopressin signaling pathway
Evidence codes: ISO sequence orthology

Genes annotated directly (13):
- RAB11A (RAB11A, member RAS oncogene family): ISO PMID:18431594
- AVP (arginine vasopressin): ISO PMID:14624682; ISO PMID:18431594
- SNAP23 (synaptosome associated protein 23): ISO PMID:18431594
- ADCY6 (adenylate cyclase 6): ISO PMID:15579502; ISO PMID:18431594
- GNAS (GNAS complex locus): ISO from SMPDB; ISO PMID:14624682; ISO PMID:15579502
- SIPA1 (signal-induced proliferation-associated 1): ISO PMID:18431594
- AVPR2 (arginine vasopressin receptor 2): ISO from SMPDB; ISO PMID:14624682; ISO PMID:18431594
- RAB11FIP2 (RAB11 family interacting protein 2): ISO PMID:18431594
- AKAP7 (A-kinase anchoring protein 7): ISO PMID:15037626; ISO PMID:18431594
- VAMP2 (vesicle associated membrane protein 2): ISO PMID:18431594
- MYO5B (myosin VB): ISO PMID:18431594
- PDE4D (phosphodiesterase 4D): ISO PMID:18431594
- AQP2 (aquaporin 2): ISO PMID:15037626; ISO PMID:18431594

Genes annotated directly: ISO from SMPDB (5):
- ADCY2 (adenylate cyclase 2)
- FSHR (follicle stimulating hormone receptor)
- GNB1 (G protein subunit beta 1)
- GNG12 (G protein subunit gamma 12)
- PRKACB (protein kinase cAMP-activated catalytic subunit beta)
